Auxin transport

Organism: Digitaria exilis
Source: Plant Reactome R-DEX-8868860; GO: auxin transport (GO:0060918)

Inferred computationally, by protein orthology, from the curated rice pathway; names of forms and residue numbers follow that pathway's proteins.

Part of: Hormone signaling, transport, and metabolism
Child pathways:
- Polar auxin transport
- Intracellular auxin transport

Genes (sub-pathways included) (21): Dexi1A01G0020060, Dexi2A01G0021630, Dexi2A01G0025530, Dexi2B01G0020190, Dexi2B01G0020200, Dexi2B01G0024150, Dexi3A01G0000030, Dexi3A01G0002040, Dexi3B01G0002050, Dexi4A01G0019690, Dexi4B01G0019210, Dexi5A01G0030630, Dexi5B01G0030950, Dexi6A01G0019200, Dexi6A01G0021440, Dexi6B01G0018060, Dexi6B01G0018220, Dexi6B01G0020450, Dexi8A01G0002100, Dexi8B01G0001920, DexiUA01G0017390